Protein translocation > nucleus > nucleocytoplasmic transport > cargo receptor activities > export karyopherin (XPO2)
Davidia involucrata, MapMan bin assignment (PLAZA 5.0)

Identifier: 23.5.1.2.10
Parent bin: Protein translocation > nucleus > nucleocytoplasmic transport > cargo receptor activities

Genes assigned to this bin (3):
- Dinv07459
- Dinv32601
- Dinv34217
